MapMan bin: Carbohydrate metabolism > oxidative pentose phosphate pathway > non-oxidative phase > ribose 5-phosphate isomerase
Species: Salvia bowleyana
Database: MapMan bin assignment (PLAZA 5.0)
Identifier: 3.9.2.1
Parent bin: Carbohydrate metabolism > oxidative pentose phosphate pathway > non-oxidative phase

Genes assigned to this bin (3):
- SalBow8G1349
- SalBow8G3903
- SalBow8G0372
